Organism: Homo sapiens
Evidence: text mining, prediction, high-throughput screens or automatic expansion of pathway diagrams; not curated as such by hand

Text-mined or predicted regulation:
Transcription factors without a cited paper, each regulates transcription of [this gene product]: CEBPA, CTCF, EGR1, FOS, FOXA1, HNF4A, RUNX1, SOX2, TFAP2C [PAZAR, DoRothEA confidence D]; MEF2B, ZEB1 [ReMap, DoRothEA confidence D]; MITF [PAZAR, ReMap, DoRothEA confidence B]

Target: GPR137B
Identifier: O60478
Protein name: Integral membrane protein GPR137B